L-rhamnose metabolism in Sphingomonas parva (ex Maeng et al. 2020)

Class: Carbohydrate metabolism. Proteins placed by automatic annotation (unreviewed entries).

Member: L-rhamnose mutarotase (EC 5.1.3.32). Genes: rhaM (E2493_13980, A0A4Y8ZS55)
  alpha-L-rhamnose = beta-L-rhamnose [RHEA:25584]
